# Autophagy - other - Drosophila ananassae
KEGG pathway dan04136
Organism: Drosophila ananassae (Eukaryotes > Animals > Insects > Diptera)
Derived from the reference map by orthology, which does not show that the pathway is active here.
Class: Cellular Processes > Transport and catabolism

[Interactions and regulation (reference wiring, genes placed by orthology)]
raptor binds Tor.
Tor binds Lst8.
The complex of raptor + Tor + Lst8 inhibits the complex of Atg1 + 6501125 [ATG13] + Atg101 by phosphorylation.
The complex of raptor + Tor + Lst8 activates Tap42.
Tap42 activates mts.
mts inhibits the complex of Atg1 + 6501125 [ATG13] + Atg101 by dephosphorylation.
Atg1 activates 6501125 [ATG13].
6501125 [ATG13] binds Atg101.
Pi3K59F activates 1-Phosphatidyl-D-myo-inositol by phosphorylation.
Atg5 binds Atg12.
Atg16 binds the complex of Atg12 + Atg5.
The complex of Atg16 + Atg12 + Atg5 indirectly activates Atg8a/6505784 [GABARAP].
The complex of Atg16 + Atg12 + Atg5 activates Atg3.
Atg3 activates Atg8a/6505784 [GABARAP].
Atg4a/Atg4b activates Atg8a/6505784 [GABARAP].
Atg4a/Atg4b inhibits the complex of Atg8a/6505784 [GABARAP] + Phosphatidylethanolamine.
Atg7 activates Atg12 and Atg8a/6505784 [GABARAP].

[Genes]
raptor (26513892): regulatory-associated protein of mTOR [K07204]
Tor (6497044): serine/threonine-protein kinase Tor [K07203; EC 2.7.11.1]
Lst8 (6505040): protein LST8 homolog [K08266]
Atg1 (6493733): serine/threonine-protein kinase unc-51 isoform X2 [K08269; EC 2.7.11.1]
6501125: autophagy-related protein 13 homolog [K08331]
Atg101 (26514226): autophagy-related protein 101 [K19730]
Tap42 (6505770): immunoglobulin-binding protein 1 [K17606]
mts (6504501): serine/threonine-protein phosphatase PP2A [K04382; EC 3.1.3.16]
Atg9 (6492914): autophagy-related protein 9A [K17907]
6506881: autophagy-related protein 2 homolog A [K17906]
6498377: WD repeat domain phosphoinositide-interacting protein 2 [K17908]
Atg18a (6507725): WD repeat domain phosphoinositide-interacting protein 2 isoform X4 [K17908]
Atg6 (6500747): beclin-1-like protein [K08334]
Pi3K59F (6495908): phosphatidylinositol 3-kinase catalytic subunit type 3 [K00914; EC 2.7.1.137]
Vps15 (6501198): phosphoinositide 3-kinase regulatory subunit 4 isoform X1 [K08333; EC 2.7.11.1]
Atg12 (6507432): autophagy protein 12-like [K08336]
Atg5 (6492913): autophagy protein 5 [K08339]
Atg16 (6499119): autophagy-related protein 16 isoform X4 [K17890]
Atg7 (6495784): ubiquitin-like modifier-activating enzyme ATG7 [K08337]
Atg3 (6506281): ubiquitin-like-conjugating enzyme ATG3 [K08343]
Atg8a (6503516): gamma-aminobutyric acid receptor-associated protein [K08341]
6505784: gamma-aminobutyric acid receptor-associated protein [K08341]
Atg4a (6497972): cysteine protease ATG4B [K08342; EC 3.4.22.-]
Atg4b (6505878): cysteine protease ATG4D [K08342; EC 3.4.22.-]
